Biotin biosynthesis in Albugo candida

Class: Cofactor biosynthesis. Proteins placed by automatic annotation (unreviewed entries).

Other members. Genes: BN9_032670 (A0A024G6W2), BN9_074240 (A0A024GIB4)
